A KEGG organism pathway
Organism: Arenibacter algicola (Prokaryotes > Bacteria > Bacteroidota > Arenibacter)
Derived from the reference map by orthology, which does not show that the pathway is active here.

[Reaction sequence 1]
Step 1: 5-Phospho-alpha-D-ribose 1-diphosphate + L-Glutamine => 5-Phosphoribosylamine. 5-Phosphoribosylamine + Diphosphate + L-Glutamate <=> L-Glutamine + 5-Phospho-alpha-D-ribose 1-diphosphate + H2O (R01072, EC 2.4.2.14). Catalysed by amidophosphoribosyltransferase: purF (AREALGSMS7_01072).
Step 2: 5-Phosphoribosylamine => 5'-Phosphoribosylglycinamide. ATP + 5-Phosphoribosylamine + Glycine <=> ADP + Orthophosphate + 5'-Phosphoribosylglycinamide (R04144, EC 6.3.4.13). Catalysed by phosphoribosylamine---glycine ligase: AREALGSMS7_01407, AREALGSMS7_03275.
Step 3: 5'-Phosphoribosylglycinamide => 5'-Phosphoribosyl-N-formylglycinamide. 10-Formyltetrahydrofolate + 5'-Phosphoribosylglycinamide <=> Tetrahydrofolate + 5'-Phosphoribosyl-N-formylglycinamide (R04325, EC 2.1.2.2). Catalysed by phosphoribosylglycinamide formyltransferase 1: purN (AREALGSMS7_01069).
Step 4: 5'-Phosphoribosyl-N-formylglycinamide => 2-(Formamido)-N1-(5'-phosphoribosyl)acetamidine. ATP + 5'-Phosphoribosyl-N-formylglycinamide + L-Glutamine + H2O <=> ADP + Orthophosphate + 2-(Formamido)-N1-(5'-phosphoribosyl)acetamidine + L-Glutamate (R04463, EC 6.3.5.3). Catalysed by phosphoribosylformylglycinamidine synthase: purL (AREALGSMS7_04476).
Step 5: 2-(Formamido)-N1-(5'-phosphoribosyl)acetamidine => Aminoimidazole ribotide. ATP + 2-(Formamido)-N1-(5'-phosphoribosyl)acetamidine <=> ADP + Orthophosphate + Aminoimidazole ribotide (R04208, EC 6.3.3.1). Catalysed by phosphoribosylformylglycinamidine cyclo-ligase: purM (AREALGSMS7_04840).
Step 6: Aminoimidazole ribotide => 5-Carboxyamino-1-(5-phospho-D-ribosyl)imidazole. ATP + Aminoimidazole ribotide + HCO3- <=> ADP + Orthophosphate + 5-Carboxyamino-1-(5-phospho-D-ribosyl)imidazole (R07404, EC 6.3.4.18). Catalysed by 5-(carboxyamino)imidazole ribonucleotide synthase: purK (AREALGSMS7_00397).
Step 7: 5-Carboxyamino-1-(5-phospho-D-ribosyl)imidazole <=> 1-(5-Phospho-D-ribosyl)-5-amino-4-imidazolecarboxylate (R07405, EC 5.4.99.18). Catalysed by 5-(carboxyamino)imidazole ribonucleotide mutase: purE (AREALGSMS7_00398).
Step 8: 1-(5-Phospho-D-ribosyl)-5-amino-4-imidazolecarboxylate <=> 1-(5'-Phosphoribosyl)-5-amino-4-(N-succinocarboxamide)-imidazole. ATP + 1-(5-Phospho-D-ribosyl)-5-amino-4-imidazolecarboxylate + L-Aspartate <=> ADP + Orthophosphate + 1-(5'-Phosphoribosyl)-5-amino-4-(N-succinocarboxamide)-imidazole (R04591, EC 6.3.2.6). Catalysed by phosphoribosylaminoimidazole-succinocarboxamide synthase: purC (AREALGSMS7_03312).
Step 9: 1-(5'-Phosphoribosyl)-5-amino-4-(N-succinocarboxamide)-imidazole <=> 1-(5'-Phosphoribosyl)-5-amino-4-imidazolecarboxamide. 1-(5'-Phosphoribosyl)-5-amino-4-(N-succinocarboxamide)-imidazole <=> Fumarate + 1-(5'-Phosphoribosyl)-5-amino-4-imidazolecarboxamide (R04559, EC 4.3.2.2). Catalysed by adenylosuccinate lyase: purB (AREALGSMS7_04730).
Step 10: 1-(5'-Phosphoribosyl)-5-amino-4-imidazolecarboxamide => 1-(5'-Phosphoribosyl)-5-formamido-4-imidazolecarboxamide. 10-Formyltetrahydrofolate + 1-(5'-Phosphoribosyl)-5-amino-4-imidazolecarboxamide <=> Tetrahydrofolate + 1-(5'-Phosphoribosyl)-5-formamido-4-imidazolecarboxamide (R04560, EC 2.1.2.3). Catalysed by phosphoribosylaminoimidazolecarboxamide formyltransferase / IMP cyclohydrolase: purH (AREALGSMS7_00723).
Step 11: 1-(5'-Phosphoribosyl)-5-formamido-4-imidazolecarboxamide <=> IMP. IMP + H2O <=> 1-(5'-Phosphoribosyl)-5-formamido-4-imidazolecarboxamide (R01127, EC 3.5.4.10). Catalysed by phosphoribosylaminoimidazolecarboxamide formyltransferase / IMP cyclohydrolase: purH.

[Reaction sequence 2]
Step 1: IMP => Xanthosine 5'-phosphate. IMP + NAD+ + H2O <=> Xanthosine 5'-phosphate + NADH + H+ (R01130, EC 1.1.1.205). Catalysed by IMP dehydrogenase: AREALGSMS7_03329.
Step 2: Xanthosine 5'-phosphate => GMP. ATP + Xanthosine 5'-phosphate + Ammonia <=> AMP + Diphosphate + GMP (R01230, EC 6.3.5.2). Catalysed by GMP synthase (glutamine-hydrolysing): ipuF (AREALGSMS7_02069), AREALGSMS7_02786. Alternatively: ATP + Xanthosine 5'-phosphate + L-Glutamine + H2O <=> AMP + Diphosphate + GMP + L-Glutamate (R01231, EC 6.3.5.2). Catalysed by GMP synthase (glutamine-hydrolysing): ipuF, AREALGSMS7_02786.
Step 3: GMP <=> GDP. ATP + GMP <=> ADP + GDP (R00332, EC 2.7.4.8). Catalysed by guanylate kinase: gmk (AREALGSMS7_01574).
Step 4: GDP <=> GTP. ATP + GDP <=> ADP + GTP (R00330, EC 2.7.4.6). Catalysed by nucleoside-diphosphate kinase: ndk (AREALGSMS7_02680).

[Reaction sequence 3]
Step 1: IMP => N6-(1,2-Dicarboxyethyl)-AMP. GTP + IMP + L-Aspartate <=> GDP + Orthophosphate + N6-(1,2-Dicarboxyethyl)-AMP (R01135, EC 6.3.4.4). Catalysed by adenylosuccinate synthase: purA (AREALGSMS7_04857).
Step 2: N6-(1,2-Dicarboxyethyl)-AMP => AMP. N6-(1,2-Dicarboxyethyl)-AMP <=> Fumarate + AMP (R01083, EC 4.3.2.2). Catalysed by adenylosuccinate lyase: purB.
Step 3: AMP <=> ADP. ATP + AMP <=> 2 ADP (R00127, EC 2.7.4.3). Catalysed by adenylate kinase: adk (AREALGSMS7_00396).
Step 4: ADP <=> ATP. ATP + NDP <=> ADP + Nucleoside triphosphate (R00331, EC 2.7.4.6). Catalysed by nucleoside-diphosphate kinase: ndk.

[Reaction sequence 4]
Step 1: ADP => dADP. dADP + Thioredoxin disulfide + H2O <=> Thioredoxin + ADP (R02017, EC 1.17.4.1). Catalysed by ribonucleoside-diphosphate reductase alpha chain: nrdZ (AREALGSMS7_01038), nrdA (AREALGSMS7_01559); ribonucleoside-diphosphate reductase beta chain: nrdB (AREALGSMS7_01558).
Step 2: dADP <=> dATP. ATP + dADP <=> ADP + dATP (R01137, EC 2.7.4.6). Catalysed by nucleoside-diphosphate kinase: ndk.
Step 3: New starting compound: GDP => dGDP. dGDP + Thioredoxin disulfide + H2O <=> GDP + Thioredoxin (R02019, EC 1.17.4.1). Catalysed by ribonucleoside-diphosphate reductase alpha chain: nrdZ, nrdA; ribonucleoside-diphosphate reductase beta chain: nrdB.
Step 4: dGDP <=> dGTP. ATP + dGDP <=> ADP + dGTP (R01857, EC 2.7.4.6). Catalysed by nucleoside-diphosphate kinase: ndk.
Step 5: New starting compound: CDP => dCDP. dCDP + Thioredoxin disulfide + H2O <=> Thioredoxin + CDP (R02024, EC 1.17.4.1). Catalysed by ribonucleoside-diphosphate reductase alpha chain: nrdZ, nrdA; ribonucleoside-diphosphate reductase beta chain: nrdB.
Step 6: dCDP => dCTP. ATP + dCDP <=> ADP + dCTP (R02326, EC 2.7.4.6). Catalysed by nucleoside-diphosphate kinase: ndk.
Step 7: New starting compound: UDP => dUDP. dUDP + Thioredoxin disulfide + H2O <=> Thioredoxin + UDP (R02018, EC 1.17.4.1). Catalysed by ribonucleoside-diphosphate reductase alpha chain: nrdZ, nrdA; ribonucleoside-diphosphate reductase beta chain: nrdB.
Step 8: dUDP => dUTP. ATP + dUDP <=> ADP + dUTP (R02331, EC 2.7.4.6). Catalysed by nucleoside-diphosphate kinase: ndk.

[Reaction sequence 5 (genes listed for only part of it)]
Step 1: GMP => Guanosine. GMP + H2O <=> Guanosine + Orthophosphate (R01227, EC 3.1.3.5). Catalysed by 5'-nucleotidase: AREALGSMS7_04657; 5'/3'-nucleotidase: surE (AREALGSMS7_00736).
Step 2: Guanosine <=> Guanine. Guanosine + Orthophosphate <=> Guanine + alpha-D-Ribose 1-phosphate (R02147, EC 2.4.2.1). Catalysed by purine-nucleoside phosphorylase: punA (AREALGSMS7_00848); purine-nucleoside phosphorylase: deoD (AREALGSMS7_01199); purine/pyrimidine-nucleoside phosphorylase: AREALGSMS7_00664.
Step 3: Guanine => Xanthine. Reaction R01676. No gene is listed for this step.
Step 4: Xanthine => Urate. Reaction R02103 or R02107. No gene is listed for this step.

[Further reactions]
- IMP => Inosine. IMP + H2O <=> Inosine + Orthophosphate (R01126, EC 3.1.3.5). Catalysed by 5'-nucleotidase: AREALGSMS7_04657; 5'/3'-nucleotidase: surE.
- AMP => Adenosine. AMP + H2O <=> Adenosine + Orthophosphate (R00183, EC 3.1.3.5). Catalysed by 5'-nucleotidase: AREALGSMS7_04657; 5'/3'-nucleotidase: surE.
- Inosine <=> Hypoxanthine. Inosine + Orthophosphate <=> Hypoxanthine + alpha-D-Ribose 1-phosphate (R01863, EC 2.4.2.1). Catalysed by purine-nucleoside phosphorylase: punA; purine-nucleoside phosphorylase: deoD; purine/pyrimidine-nucleoside phosphorylase: AREALGSMS7_00664.
- D-Ribose 5-phosphate => 5-Phospho-alpha-D-ribose 1-diphosphate. ATP + D-Ribose 5-phosphate <=> AMP + 5-Phospho-alpha-D-ribose 1-diphosphate (R01049, EC 2.7.6.1). Catalysed by ribose-phosphate pyrophosphokinase: AREALGSMS7_01868, AREALGSMS7_02337.
- 1-(5'-Phosphoribosyl)-5-amino-4-imidazolecarboxamide <=> 5-Amino-4-imidazolecarboxyamide. 1-(5'-Phosphoribosyl)-5-amino-4-imidazolecarboxamide + Diphosphate <=> 5-Amino-4-imidazolecarboxyamide + 5-Phospho-alpha-D-ribose 1-diphosphate (R04378, EC 2.4.2.7). Catalysed by adenine phosphoribosyltransferase: apt (AREALGSMS7_02678).
- Adenine <=> Deoxyadenosine. Deoxyadenosine + Orthophosphate <=> Adenine + 2-Deoxy-D-ribose 1-phosphate (R02557, EC 2.4.2.1). Catalysed by purine-nucleoside phosphorylase: punA; purine-nucleoside phosphorylase: deoD.
- Deoxyadenosine => dAMP. ATP + Deoxyadenosine <=> ADP + dAMP (R02089, EC 2.7.1.76). Catalysed by deoxyadenosine/deoxycytidine kinase: dck (AREALGSMS7_00371).
- dAMP <=> dADP. ATP + dAMP <=> ADP + dADP (R01547, EC 2.7.4.3). Catalysed by adenylate kinase: adk.
- dAMP <=> Deoxyadenosine. dAMP + H2O <=> Deoxyadenosine + Orthophosphate (R02088, EC 3.1.3.5). Catalysed by 5'-nucleotidase: AREALGSMS7_04657; 5'/3'-nucleotidase: surE.
- Deoxyinosine <=> Hypoxanthine. Deoxyinosine + Orthophosphate <=> Hypoxanthine + 2-Deoxy-D-ribose 1-phosphate (R02748, EC 2.4.2.1). Catalysed by purine-nucleoside phosphorylase: punA; purine-nucleoside phosphorylase: deoD.
- AMP <=> Adenine. AMP + Diphosphate <=> Adenine + 5-Phospho-alpha-D-ribose 1-diphosphate (R00190, EC 2.4.2.7). Catalysed by adenine phosphoribosyltransferase: apt.
- Adenosine <=> Adenine. Adenosine + Orthophosphate <=> Adenine + alpha-D-Ribose 1-phosphate (R01561, EC 2.4.2.1). Catalysed by purine-nucleoside phosphorylase: punA; purine-nucleoside phosphorylase: deoD; purine/pyrimidine-nucleoside phosphorylase: AREALGSMS7_00664.
- Xanthosine 5'-phosphate => Xanthosine. Xanthosine 5'-phosphate + H2O <=> Xanthosine + Orthophosphate (R02719, EC 3.1.3.5). Catalysed by 5'-nucleotidase: AREALGSMS7_04657; 5'/3'-nucleotidase: surE.
- Xanthosine <=> Xanthine. Xanthosine + Orthophosphate <=> Xanthine + alpha-D-Ribose 1-phosphate (R02297, EC 2.4.2.1). Catalysed by purine-nucleoside phosphorylase: punA; purine-nucleoside phosphorylase: deoD; purine/pyrimidine-nucleoside phosphorylase: AREALGSMS7_00664.
- ATP => 3',5'-Cyclic AMP. ATP <=> 3',5'-Cyclic AMP + Diphosphate (R00089, EC 4.6.1.1). Catalysed by adenylate cyclase: cyaA (AREALGSMS7_02190), AREALGSMS7_02191.
- dGTP => dGMP. dGTP + H2O <=> dGMP + Diphosphate (R01855, EC 3.6.1.-). Catalysed by XTP/dITP diphosphohydrolase: AREALGSMS7_04719.
- dGMP <=> Deoxyguanosine. dGMP + H2O <=> Deoxyguanosine + Orthophosphate (R01968, EC 3.1.3.5). Catalysed by 5'-nucleotidase: AREALGSMS7_04657; 5'/3'-nucleotidase: surE.
- dGMP <=> dGDP. ATP + dGMP <=> ADP + dGDP (R02090, EC 2.7.4.8). Catalysed by guanylate kinase: gmk.
- N6-Succino-2-amino-2'-deoxyadenylate => dZMP. N6-Succino-2-amino-2'-deoxyadenylate <=> dZMP + Fumarate (R12851, EC 4.3.2.2). Catalysed by adenylosuccinate lyase: purB.
- dZMP => dZDP. dZMP + ATP <=> dZDP + ADP (R12852, EC 2.7.4.8). Catalysed by guanylate kinase: gmk.
- dZDP => dZTP. dZDP + ATP <=> dZTP + ADP (R12853, EC 2.7.4.6). Catalysed by nucleoside-diphosphate kinase: ndk.
- Deoxyguanosine <=> Guanine. Deoxyguanosine + Orthophosphate <=> Guanine + 2-Deoxy-D-ribose 1-phosphate (R01969, EC 2.4.2.1). Catalysed by purine-nucleoside phosphorylase: punA; purine-nucleoside phosphorylase: deoD.
- dGTP => Deoxyguanosine. dGTP + H2O <=> Deoxyguanosine + Triphosphate (R01856, EC 3.1.5.1). Catalysed by dGTPase: dgt (AREALGSMS7_01578).
- GTP => Guanosine 3'-diphosphate 5'-triphosphate. ATP + GTP <=> AMP + Guanosine 3'-diphosphate 5'-triphosphate (R00429, EC 2.7.6.5). Catalysed by GTP diphosphokinase / guanosine-3',5'-bis(diphosphate) 3'-diphosphatase: relA (AREALGSMS7_04855).
- Guanosine 3'-diphosphate 5'-triphosphate <=> Guanosine 3',5'-bis(diphosphate). Guanosine 3'-diphosphate 5'-triphosphate + H2O <=> Guanosine 3',5'-bis(diphosphate) + Orthophosphate (R03409, EC 3.6.1.11, 3.6.1.40). Catalysed by exopolyphosphatase / guanosine-5'-triphosphate,3'-diphosphate pyrophosphatase: AREALGSMS7_02841.
- Guanosine 3',5'-bis(diphosphate) <=> GDP. Guanosine 3',5'-bis(diphosphate) + H2O <=> GDP + Diphosphate (R00336, EC 3.1.7.2). Catalysed by GTP diphosphokinase / guanosine-3',5'-bis(diphosphate) 3'-diphosphatase: relA.
- GTP => 3',5'-Cyclic GMP. GTP <=> 3',5'-Cyclic GMP + Diphosphate (R00434, EC 4.6.1.1). Catalysed by adenylate cyclase: cyaA, AREALGSMS7_02191.
- IDP <=> ITP. ATP + IDP <=> ADP + ITP (R00722, EC 2.7.4.6). Catalysed by nucleoside-diphosphate kinase: ndk.
- ITP => IMP. ITP + H2O <=> IMP + Diphosphate (R00720, EC 3.6.1.66). Catalysed by XTP/dITP diphosphohydrolase: AREALGSMS7_04719.
- alpha-D-Ribose 1-phosphate <=> D-Ribose 5-phosphate (R01057, EC 5.4.2.2). Catalysed by phosphoglucomutase: pgcA (AREALGSMS7_03922).
- XTP => Xanthosine 5'-phosphate. XTP + H2O <=> Xanthosine 5'-phosphate + Diphosphate (R02720, EC 3.6.1.66). Catalysed by XTP/dITP diphosphohydrolase: AREALGSMS7_04719.
- dIDP <=> dITP. ATP + dIDP <=> ADP + dITP (R03530, EC 2.7.4.6). Catalysed by nucleoside-diphosphate kinase: ndk.
- dITP => 2'-Deoxyinosine 5'-phosphate. dITP + H2O <=> 2'-Deoxyinosine 5'-phosphate + Diphosphate (R03531, EC 3.6.1.66). Catalysed by XTP/dITP diphosphohydrolase: AREALGSMS7_04719.
- 3'-AMP => Adenosine. 3'-AMP + H2O <=> Adenosine + Orthophosphate (R01562, EC 3.1.3.6). Catalysed by 5'/3'-nucleotidase: surE.
- Guanosine 3'-phosphate => Guanosine. Guanosine 3'-phosphate + H2O <=> Guanosine + Orthophosphate (R02148, EC 3.1.3.6). Catalysed by 5'/3'-nucleotidase: surE.
- Sulfate => Adenylyl sulfate. ATP + Sulfate <=> Diphosphate + Adenylyl sulfate (R00529, EC 2.7.7.4). Catalysed by sulfate adenylyltransferase subunit 1: cysNC (AREALGSMS7_00357); sulfate adenylyltransferase subunit 2: cysD (AREALGSMS7_00358).

Name of this pathway: Purine metabolism - Arenibacter algicola
KEGG pathway aalg00230
Class: Metabolism > Nucleotide metabolism

[Modules complete in this genome]
- De novo purine biosynthesis, PRPP + glutamine => IMP (M00048)
- Adenine ribonucleotide biosynthesis, IMP => ADP,ATP (M00049)
- Guanine ribonucleotide biosynthesis, IMP => GDP,GTP (M00050)
- Deoxyribonucleotide biosynthesis, ADP/GDP/CDP/UDP => dATP/dGTP/dCTP/dUTP (M00053)
- PRPP biosynthesis, ribose-5P => PRPP (M00005)
